Organism: Streptomyces violaceus subsp. violarus. Proteins placed by automatic annotation (unreviewed entries).

Member: valine dehydrogenase (NAD(+)) (EC 1.4.1.23). Genes: FHS41_004105 (A0A7W5F2N1)
  L-valine + NAD(+) + H2O = 3-methyl-2-oxobutanoate + NH4(+) + NADH + H(+) [RHEA:30763]

Pathway: L-valine degradation (amino-acid degradation) in Streptomyces violaceus subsp. violarus.
